Isoprenoid biosynthesis in Quatrionicoccus australiensis D9

Genome GCF_020510525.1 (Betaproteobacteria); 9 of 18 orthologous groups present.

- GpsA, Glycerol-3-phosphate dehydrogenase (COG0240; EC 1.1.1.94): KI612_RS17040 (WP_226441255.1, 329 aa)
- LldD, Isopentenyl-diphosphate delta-isomerase (COG1304; EC 5.3.3.2): KI612_RS03435 (WP_226442442.1, 369 aa)
- Dxr, 1-deoxy-D-xylulose 5-phosphate reductoisomerase (COG0743; EC 1.1.1.267): KI612_RS12055 (WP_226440325.1, 396 aa)
- IspA, Geranylgeranyl pyrophosphate synthase (COG0142; EC 2.5.1.10): KI612_RS06290 (WP_226442965.1, 297 aa), KI612_RS16670 (WP_226441190.1, 322 aa)
- IspD, 2-C-methyl-D-erythritol 4-phosphate cytidylyltransferase (COG1211; EC 2.7.7.60): KI612_RS08990 (WP_226443641.1, 228 aa)
- IspE, 4-diphosphocytidyl-2-C-methyl-D-erythritol 2-phosphate synthase (COG1947; EC 2.7.1.148): KI612_RS02725 (WP_226442305.1, 281 aa)
- IspF, 2-C-methyl-D-erythritol 2,4-cyclodiphosphate synthase (COG0245; EC 4.6.1.12): KI612_RS08995 (WP_226443643.1, 160 aa)
- IspG, 4-hydroxy-3-methylbut-2-enyl diphosphate synthase IspG/GcpE (COG0821; EC 1.17.7.1;EC 1.17.7.3): KI612_RS06645 (WP_226443033.1, 409 aa)
- IspH, 4-Hydroxy-3-methylbut-2-enyl diphosphate reductase IspH (COG0761; EC 1.17.7.4): KI612_RS06370 (WP_226442981.1, 308 aa)
Not found in this genome: GlpA (COG0578), DAK1 (COG2376), GldA (COG0371), PksG (COG3425), HMG1 (COG1257), ERG12 (COG1577), ERG8 (COG3890), MVD1 (COG3407), Idi (COG1443)
